A KEGG organism pathway
Organism: Streptomyces albidicamelliae (Prokaryotes > Bacteria > Actinomycetota > Streptomyces)
Derived from the reference map by orthology, which does not show that the pathway is active here.
Only part of this genome's gene assignments is listed here.

Reaction sequence 1 (genes listed for only part of it):
1. 5-Phospho-alpha-D-ribose 1-diphosphate + L-Glutamine => 5-Phosphoribosylamine. 5-Phosphoribosylamine + Diphosphate + L-Glutamate <=> L-Glutamine + 5-Phospho-alpha-D-ribose 1-diphosphate + H2O (R01072, EC 2.4.2.14). Catalysed by amidophosphoribosyltransferase: purF (N8I86_18915).
2. 5-Phosphoribosylamine => 5'-Phosphoribosylglycinamide. ATP + 5-Phosphoribosylamine + Glycine <=> ADP + Orthophosphate + 5'-Phosphoribosylglycinamide (R04144, EC 6.3.4.13). Catalysed by phosphoribosylamine---glycine ligase: purD (N8I86_19000).
3. 5'-Phosphoribosylglycinamide => 5'-Phosphoribosyl-N-formylglycinamide. 10-Formyltetrahydrofolate + 5'-Phosphoribosylglycinamide <=> Tetrahydrofolate + 5'-Phosphoribosyl-N-formylglycinamide (R04325, EC 2.1.2.2). Catalysed by phosphoribosylglycinamide formyltransferase 1: purN (N8I86_23320).
4. 5'-Phosphoribosyl-N-formylglycinamide => 2-(Formamido)-N1-(5'-phosphoribosyl)acetamidine. ATP + 5'-Phosphoribosyl-N-formylglycinamide + L-Glutamine + H2O <=> ADP + Orthophosphate + 2-(Formamido)-N1-(5'-phosphoribosyl)acetamidine + L-Glutamate (R04463, EC 6.3.5.3). Catalysed by phosphoribosylformylglycinamidine synthase subunit PurS: purS (N8I86_18940); phosphoribosylformylglycinamidine synthase subunit PurQ / glutaminase: purQ (N8I86_18935); phosphoribosylformylglycinamidine synthase subunit PurL: purL (N8I86_18930).
5. 2-(Formamido)-N1-(5'-phosphoribosyl)acetamidine => Aminoimidazole ribotide. ATP + 2-(Formamido)-N1-(5'-phosphoribosyl)acetamidine <=> ADP + Orthophosphate + Aminoimidazole ribotide (R04208, EC 6.3.3.1). Catalysed by phosphoribosylformylglycinamidine cyclo-ligase: purM (N8I86_18910).
6. Aminoimidazole ribotide => 5-Carboxyamino-1-(5-phospho-D-ribosyl)imidazole. Reaction R07404.
7. 5-Carboxyamino-1-(5-phospho-D-ribosyl)imidazole <=> 1-(5-Phospho-D-ribosyl)-5-amino-4-imidazolecarboxylate (R07405, EC 5.4.99.18). Catalysed by 5-(carboxyamino)imidazole ribonucleotide mutase: purE (N8I86_16680).
8. 1-(5-Phospho-D-ribosyl)-5-amino-4-imidazolecarboxylate <=> 1-(5'-Phosphoribosyl)-5-amino-4-(N-succinocarboxamide)-imidazole. Reaction R04591.
9. 1-(5'-Phosphoribosyl)-5-amino-4-(N-succinocarboxamide)-imidazole <=> 1-(5'-Phosphoribosyl)-5-amino-4-imidazolecarboxamide. 1-(5'-Phosphoribosyl)-5-amino-4-(N-succinocarboxamide)-imidazole <=> Fumarate + 1-(5'-Phosphoribosyl)-5-amino-4-imidazolecarboxamide (R04559, EC 4.3.2.2). Catalysed by adenylosuccinate lyase: purB (N8I86_07030).
10. 1-(5'-Phosphoribosyl)-5-amino-4-imidazolecarboxamide => 1-(5'-Phosphoribosyl)-5-formamido-4-imidazolecarboxamide. 10-Formyltetrahydrofolate + 1-(5'-Phosphoribosyl)-5-amino-4-imidazolecarboxamide <=> Tetrahydrofolate + 1-(5'-Phosphoribosyl)-5-formamido-4-imidazolecarboxamide (R04560, EC 2.1.2.3). Catalysed by phosphoribosylaminoimidazolecarboxamide formyltransferase / IMP cyclohydrolase: purH (N8I86_23325).
11. 1-(5'-Phosphoribosyl)-5-formamido-4-imidazolecarboxamide <=> IMP. IMP + H2O <=> 1-(5'-Phosphoribosyl)-5-formamido-4-imidazolecarboxamide (R01127, EC 3.5.4.10). Catalysed by phosphoribosylaminoimidazolecarboxamide formyltransferase / IMP cyclohydrolase: purH.

Reaction sequence 2:
1. IMP => Xanthosine 5'-phosphate. IMP + NAD+ + H2O <=> Xanthosine 5'-phosphate + NADH + H+ (R01130, EC 1.1.1.205). Catalysed by IMP dehydrogenase: guaB (N8I86_23090).
2. Xanthosine 5'-phosphate => GMP. ATP + Xanthosine 5'-phosphate + Ammonia <=> AMP + Diphosphate + GMP (R01230, EC 6.3.5.2). Catalysed by GMP synthase (glutamine-hydrolysing): guaA (N8I86_23180). Alternatively: ATP + Xanthosine 5'-phosphate + L-Glutamine + H2O <=> AMP + Diphosphate + GMP + L-Glutamate (R01231, EC 6.3.5.2). Catalysed by GMP synthase (glutamine-hydrolysing): guaA.
3. GMP <=> GDP. ATP + GMP <=> ADP + GDP (R00332, EC 2.7.4.8). Catalysed by guanylate kinase: gmk (N8I86_08200).
4. GDP <=> GTP. ATP + GDP <=> ADP + GTP (R00330, EC 2.7.4.6). Catalysed by nucleoside-diphosphate kinase: ndk (N8I86_14365).

Reaction sequence 3 (genes listed for only part of it):
1. Xanthine => Urate. Reaction R02103 or R02107.
2. Urate => 5-Hydroxyisourate. Urate + Oxygen + H2O <=> 5-Hydroxyisourate + Hydrogen peroxide (R02106, EC 1.7.3.3). Catalysed by urate oxidase: pucL (N8I86_29585).
3. 5-Hydroxyisourate => 5-Hydroxy-2-oxo-4-ureido-2,5-dihydro-1H-imidazole-5-carboxylate. 5-Hydroxyisourate + H2O <=> 5-Hydroxy-2-oxo-4-ureido-2,5-dihydro-1H-imidazole-5-carboxylate (R06601, EC 3.5.2.17). Catalysed by 5-hydroxyisourate hydrolase: uraH (N8I86_29580).
4. 5-Hydroxy-2-oxo-4-ureido-2,5-dihydro-1H-imidazole-5-carboxylate => (S)-Allantoin. Reaction R06604.
5. (S)-Allantoin <=> Allantoate. (S)-Allantoin + H2O <=> Allantoate (R02425, EC 3.5.2.5). Catalysed by allantoinase: allB (N8I86_29745).
6. Allantoate <=> Urea. Allantoate + H2O <=> (S)-Ureidoglycolate + Urea (R02422, EC 3.5.3.4). Catalysed by allantoicase: alc (N8I86_29750).

Reaction sequence 4 (genes listed for only part of it):
1. IMP => N6-(1,2-Dicarboxyethyl)-AMP. Reaction R01135.
2. N6-(1,2-Dicarboxyethyl)-AMP => AMP. N6-(1,2-Dicarboxyethyl)-AMP <=> Fumarate + AMP (R01083, EC 4.3.2.2). Catalysed by adenylosuccinate lyase: purB.
3. AMP <=> ADP. Reaction R00127 or R00333.
4. ADP <=> ATP. ATP + NDP <=> ADP + Nucleoside triphosphate (R00331, EC 2.7.4.6). Catalysed by nucleoside-diphosphate kinase: ndk.

Further reactions:
- Adenosine => Inosine. Adenosine + H2O <=> Inosine + Ammonia (R01560, EC 3.5.4.4). Catalysed by adenosine deaminase: N8I86_04590, N8I86_17125, N8I86_23735; purine-nucleoside/S-methyl-5'-thioadenosine phosphorylase / adenosine deaminase: pgeF (N8I86_11650).
- Inosine <=> Hypoxanthine. Inosine + Orthophosphate <=> Hypoxanthine + alpha-D-Ribose 1-phosphate (R01863, EC 2.4.2.1). Catalysed by purine-nucleoside/S-methyl-5'-thioadenosine phosphorylase / adenosine deaminase: pgeF.
- Guanosine <=> Guanine. Guanosine + Orthophosphate <=> Guanine + alpha-D-Ribose 1-phosphate (R02147, EC 2.4.2.1). Catalysed by purine-nucleoside/S-methyl-5'-thioadenosine phosphorylase / adenosine deaminase: pgeF.
- Hypoxanthine => IMP. IMP + Diphosphate <=> Hypoxanthine + 5-Phospho-alpha-D-ribose 1-diphosphate (R01132, EC 2.4.2.8). Catalysed by hypoxanthine phosphoribosyltransferase: hpt (N8I86_18245).
- dADP <=> dATP. ATP + dADP <=> ADP + dATP (R01137, EC 2.7.4.6). Catalysed by nucleoside-diphosphate kinase: ndk.
- Deoxyadenosine => Deoxyinosine. Deoxyadenosine + H2O <=> Deoxyinosine + Ammonia (R02556, EC 3.5.4.4). Catalysed by adenosine deaminase: N8I86_04590, N8I86_17125, N8I86_23735.
- Adenosine <=> Adenine. Adenosine + Orthophosphate <=> Adenine + alpha-D-Ribose 1-phosphate (R01561, EC 2.4.2.1). Catalysed by purine-nucleoside/S-methyl-5'-thioadenosine phosphorylase / adenosine deaminase: pgeF.
- Xanthine => Xanthosine 5'-phosphate. Xanthosine 5'-phosphate + Diphosphate <=> Xanthine + 5-Phospho-alpha-D-ribose 1-diphosphate (R02142, EC 2.4.2.8). Catalysed by hypoxanthine phosphoribosyltransferase: hpt.
- Urea => HCO3- + Ammonia. Urea + 2 H2O <=> HCO3- + 2 Ammonia (R13420, EC 3.5.1.5). Catalysed by urease subunit alpha: N8I86_26705; urease subunit gamma/beta: ureA (N8I86_26700).
- GMP => IMP. IMP + Ammonia + NADP+ <=> GMP + NADPH + H+ (R01134, EC 1.7.1.7). Catalysed by GMP reductase: N8I86_08140.
- Guanine => GMP. GMP + Diphosphate <=> Guanine + 5-Phospho-alpha-D-ribose 1-diphosphate (R01229, EC 2.4.2.8). Catalysed by hypoxanthine phosphoribosyltransferase: hpt.
- dGDP <=> dGTP. ATP + dGDP <=> ADP + dGTP (R01857, EC 2.7.4.6). Catalysed by nucleoside-diphosphate kinase: ndk.
- dGTP => dGMP. dGTP + H2O <=> dGMP + Diphosphate (R01855, EC 3.6.1.-). Catalysed by XTP/dITP diphosphohydrolase: rdgB (N8I86_15770).
- dGMP <=> dGDP. ATP + dGMP <=> ADP + dGDP (R02090, EC 2.7.4.8). Catalysed by guanylate kinase: gmk.
- N6-Succino-2-amino-2'-deoxyadenylate => dZMP. N6-Succino-2-amino-2'-deoxyadenylate <=> dZMP + Fumarate (R12851, EC 4.3.2.2). Catalysed by adenylosuccinate lyase: purB.
- dZMP => dZDP. dZMP + ATP <=> dZDP + ADP (R12852, EC 2.7.4.8). Catalysed by guanylate kinase: gmk.
- dZDP => dZTP. dZDP + ATP <=> dZTP + ADP (R12853, EC 2.7.4.6). Catalysed by nucleoside-diphosphate kinase: ndk.
- GTP => Guanosine 3'-diphosphate 5'-triphosphate. ATP + GTP <=> AMP + Guanosine 3'-diphosphate 5'-triphosphate (R00429, EC 2.7.6.5). Catalysed by GTP diphosphokinase / guanosine-3',5'-bis(diphosphate) 3'-diphosphatase: N8I86_08360.
- Guanosine 3',5'-bis(diphosphate) <=> GDP. Guanosine 3',5'-bis(diphosphate) + H2O <=> GDP + Diphosphate (R00336, EC 3.1.7.2). Catalysed by GTP diphosphokinase / guanosine-3',5'-bis(diphosphate) 3'-diphosphatase: N8I86_08360.
- IDP <=> ITP. ATP + IDP <=> ADP + ITP (R00722, EC 2.7.4.6). Catalysed by nucleoside-diphosphate kinase: ndk.
- ITP => IMP. ITP + H2O <=> IMP + Diphosphate (R00720, EC 3.6.1.66). Catalysed by XTP/dITP diphosphohydrolase: rdgB.
- alpha-D-Ribose 1-phosphate <=> D-Ribose 5-phosphate (R01057, EC 5.4.2.2). Catalysed by phosphoglucomutase: pgm (N8I86_03705).
- XTP => Xanthosine 5'-phosphate. XTP + H2O <=> Xanthosine 5'-phosphate + Diphosphate (R02720, EC 3.6.1.66). Catalysed by XTP/dITP diphosphohydrolase: rdgB.
- dIDP <=> dITP. ATP + dIDP <=> ADP + dITP (R03530, EC 2.7.4.6). Catalysed by nucleoside-diphosphate kinase: ndk.
- dITP => 2'-Deoxyinosine 5'-phosphate. dITP + H2O <=> 2'-Deoxyinosine 5'-phosphate + Diphosphate (R03531, EC 3.6.1.66). Catalysed by XTP/dITP diphosphohydrolase: rdgB.
- Sulfate => Adenylyl sulfate. ATP + Sulfate <=> Diphosphate + Adenylyl sulfate (R00529, EC 2.7.7.4). Catalysed by sulfate adenylyltransferase subunit 2: cysD (N8I86_29225).
- Adenylyl sulfate => 3'-Phosphoadenylyl sulfate. ATP + Adenylyl sulfate <=> ADP + 3'-Phosphoadenylyl sulfate (R00509, EC 2.7.1.25). Catalysed by adenylylsulfate kinase: cysC (N8I86_29230).

This pathway is Purine metabolism - Streptomyces albidicamelliae.
KEGG pathway sabd00230
Class: Metabolism > Nucleotide metabolism

Modules complete in this genome:
- De novo purine biosynthesis, PRPP + glutamine => IMP (M00048)
- Adenine ribonucleotide biosynthesis, IMP => ADP,ATP (M00049)
- Guanine ribonucleotide biosynthesis, IMP => GDP,GTP (M00050)
- Purine degradation, xanthine => urea (M00546)
